AMP biosynthesis via salvage pathway in Haloferax denitrificans ATCC 35960

Class: Purine metabolism. Proteins placed by automatic annotation (unreviewed entries).

Sub-pathway: AMP from ADP
Step 1 of 1: adenylate kinase (EC 2.7.4.3). Genes: adk (C438_13063, M0J7A8)
  AMP + ATP = 2 ADP [RHEA:12973]
